UTP and CTP de novo biosynthesis

Organism: Olea europaea var. sylvestris
Source: Oeuropaea_sylvestrisCyc enzyme list, placed on PMN pathways by enzyme name (computationally predicted pathway/genome database)

Identifier: PWY-7176
Pathway class: Pyrimidine Ribonucleotide De Novo Biosynthesis
Part of: superpathway of pyrimidine deoxyribonucleotides de novo biosynthesis; superpathway of pyrimidine ribonucleosides salvage; superpathway of pyrimidine ribonucleotides de novo biosynthesis; superpathway of pyrimidine nucleobases salvage
Linked pathways: UMP -> pyrimidine nucleobases salvage I -> UMP biosynthesis I; CTP -> pyrimidine deoxyribonucleotides de novo biosynthesis I
Evidence in the reference record: experimental

Summary (from the reference record of this pathway):
General Background Pyrimidine and purine nucleotides are found in all living organisms. They are essential components of nucleic acids, and play a crucial role in growth, development and reproduction, as well as in a large number of essential metabolic progressions such as interconversions from sugars to polysaccharides, glycoproteins and phospholipids [PMID 9576794, 12369616, 16024685, 16669783]. The de novo pyrimidine nucleotide biosynthetic pathway (see UMP biosynthesis I) converts hydrogencarbonate, L-glutamine, L-aspartate and 5-phospho-α-D-ribose 1-diphosphate (PRPP) to UMP (UMP). This pathway appears to be one of the most ancient biochemical pathways as it is evolutionary conserved in all species. UMP is subsequently converted to other pyrimidines, as described in this pathway. About This Pathway The de novo biosynthesis of pyrimidine nucleotides starts with UMP, and proceeds via UDP to UTP. CTP is only formed de novo by deamination of UTP. The first enzyme of the pathway, UMP kinase, catalyzes the phosphorylation of UMP to form UDP. The eukaryotic enzyme also catalyzes the phosphorylation of CMP to CDP, and was thus named UMP/CMP kinase [PMID 15604701]. The next enzyme in the pathway, nucleoside diphosphate kinase (NDK), catalyzes a reaction in which the terminal phosphate of a nucleoside-triphosphate is transferred to a nucleoside-diphosphate - in this case, the transfer of a phosphate from the purine ATP to the pyrimidine UDP, forming UTP. The enzyme has a broad substrate specificity, and is involved in the biosynthesis of several nucleoside-triphosphates, including formation of CTP from CDP. In the plant Arabidopsis thaliana the enzyme is encoded by a small gene family and has been demonstrated to mediate polar auxin transport [PMID 15927941] and interact with other proteins conferring stress tolerance [PMID 12506203]. Interconversion between thymidine and cytidine nucleotides is made possible by the glutamine (or ammonia)-dependent enzyme CTP synthase.

Steps:
1. ATP + UMP => ADP + UDP (EC 2.7.4.22, 2.7.4.14; RXN-12002)
   enzyme: UMP kinase, encoded by Oeu042719.1, Oeu028184.1, Oeu030476.1, Oeu039842.1, Oeu024968.1, Oeu021710.2, Oeu002896.3, Oeu034857.1
2. ATP + UDP => ADP + UTP (EC 2.7.4.6; UDPKIN-RXN)
   no enzyme is linked to this step in the database
3. ATP + UTP + L-glutamine + H2O => 2 H+ + ADP + phosphate + CTP + L-glutamate (EC 6.3.4.2; CTPSYN-RXN)
   enzyme: CTP synthetase, encoded by Oeu005611.1, Oeu008738.1, Oeu006466.1, Oeu046911.2

Genes (12): Oeu042719.1, Oeu028184.1, Oeu030476.1, Oeu039842.1, Oeu024968.1, Oeu021710.2, Oeu002896.3, Oeu034857.1, Oeu005611.1, Oeu008738.1, Oeu006466.1, Oeu046911.2
